Propanoyl-CoA degradation in Coprobacter fastidiosus NSB1 = JCM 33896

Class: Metabolic intermediate metabolism. Proteins placed by automatic annotation (unreviewed entries).

Sub-pathway: succinyl-CoA from propanoyl-CoA
Step 3 of 3: methylmalonyl-CoA mutase (EC 5.4.99.2). Genes: BC742_2547 (A0A495VJN9)
  (R)-methylmalonyl-CoA = succinyl-CoA [RHEA:22888]
